Organism: Pedobacter polaris. Proteins placed by automatic annotation (unreviewed entries).

Sub-pathway: protoheme from protoporphyrin-IX
Step 1 of 1: protoporphyrin ferrochelatase (EC 4.98.1.1); coproporphyrin ferrochelatase (EC 4.99.1.9). Genes: hemH (FA048_19020, A0A4U1CEH3)
  heme b + 2 H(+) = protoporphyrin IX + Fe(2+) [RHEA:22584]
  Fe-coproporphyrin III + 2 H(+) = coproporphyrin III + Fe(2+) [RHEA:49572]

Pathway: protoheme biosynthesis (porphyrin-containing compound metabolism) in Pedobacter polaris.
